Organism: Cellulosimicrobium protaetiae. Proteins placed by automatic annotation (unreviewed entries).

Sub-pathway: 1-deoxy-D-xylulose 5-phosphate from D-glyceraldehyde 3-phosphate and pyruvate
Step 1 of 1: 1-deoxy-D-xylulose-5-phosphate synthase (EC 2.2.1.7). Genes: dxs (FIC82_012770, A0A6M5UEL1)
  D-glyceraldehyde 3-phosphate + pyruvate + H(+) = 1-deoxy-D-xylulose 5-phosphate + CO2 [RHEA:12605]

Pathway: 1-deoxy-D-xylulose 5-phosphate biosynthesis (metabolic intermediate biosynthesis) in Cellulosimicrobium protaetiae.
